GDP-L-fucose biosynthesis via de novo pathway in Tolumonas auensis DSM 9187

Class: Nucleotide-sugar biosynthesis. Proteins placed by automatic annotation (unreviewed entries).

Sub-pathway: GDP-L-fucose from GDP-alpha-D-mannose
Step 2 of 2: GDP-L-fucose synthase (EC 1.1.1.271). Genes: fcl (Tola_2052, C4L7N5)
  GDP-beta-L-fucose + NADP(+) = GDP-4-dehydro-alpha-D-rhamnose + NADPH + H(+) [RHEA:18885]
